# Aradu.EI58K targets

Organism: Arachis duranensis
Source: PlantRegMap
Method: promoter scan with the factor's binding motif, no further support

Genes with the motif in their promoter (911):
Aradu.00CIP, Aradu.00HGB, Aradu.00Z8E, Aradu.011B8, Aradu.01CF0, Aradu.03JH0, Aradu.04TM0, Aradu.060MU, Aradu.06GAS, Aradu.07FHM, Aradu.07LFN, Aradu.085LG, Aradu.096I4, Aradu.097K8, Aradu.09ZF3, Aradu.0A8NK, Aradu.0GC35, Aradu.0GZ7H, Aradu.0HJ9G, Aradu.0I1GU, Aradu.0KQ9H, Aradu.0KX8F, Aradu.0LC45, Aradu.0N699, Aradu.0RA4R,
Aradu.0RQ1E, Aradu.0V2J5, Aradu.0W5FV, Aradu.0WA6T, Aradu.0WM6L, Aradu.0Z2HX, Aradu.1011L, Aradu.105GZ, Aradu.10WDS, Aradu.11KLZ, Aradu.124FF, Aradu.14261, Aradu.14ANW, Aradu.15E0U, Aradu.16YSS, Aradu.18EDI, Aradu.19A4Y, Aradu.19EUZ, Aradu.1A9HL, Aradu.1E0WP, Aradu.1E9H5, Aradu.1H4CB, Aradu.1IB0M, Aradu.1LJ6R, Aradu.1LK9I,
Aradu.1M4M8, Aradu.1MC5F, Aradu.1NR1F, Aradu.1PV8X, Aradu.1QD6E, Aradu.1R1PL, Aradu.1TL24, Aradu.1ZJ1C, Aradu.215DG, Aradu.21F3C, Aradu.22AJD, Aradu.238PM, Aradu.25H6G, Aradu.26AKA, Aradu.27FU2, Aradu.27LMB, Aradu.28P5F, Aradu.29QNA, Aradu.2B68E, Aradu.2E34B, Aradu.2EA4R, Aradu.2J2B2, Aradu.2JI8M, Aradu.2KR68, Aradu.2NS25,
Aradu.2RA92, Aradu.2SC96, Aradu.2T164, Aradu.2T5ER, Aradu.2TF3Z, Aradu.2V3N8, Aradu.2W7VB, Aradu.2XT61, Aradu.31IVL, Aradu.31J9K, Aradu.32F23, Aradu.33QAR, Aradu.34UTA, Aradu.35TX9, Aradu.37XTL, Aradu.3856H, Aradu.395PZ, Aradu.39MPT, Aradu.3CF4E, Aradu.3D7EY, Aradu.3EB3W, Aradu.3HF0R, Aradu.3K2DH, Aradu.3KF1I, Aradu.3Q7E3,
Aradu.3QP27, Aradu.3SF2D, Aradu.3WW6J, Aradu.3X7SX, Aradu.3X8H4, Aradu.3Y02M, Aradu.41RUV, Aradu.41YEJ, Aradu.42U04, Aradu.43FMJ, Aradu.43LTP, Aradu.44UVS, Aradu.456DR, Aradu.45I6B, Aradu.45VYL, Aradu.464FL, Aradu.464FR, Aradu.46JIY, Aradu.472P6, Aradu.477JJ, Aradu.47GW5, Aradu.47ZL6, Aradu.48GKA, Aradu.49BKS, Aradu.4A66N,
Aradu.4CE4I, Aradu.4EV24, Aradu.4FV7T, Aradu.4I21L, Aradu.4IR6I, Aradu.4J11T, Aradu.4LJ0K, Aradu.4R1K3, Aradu.4R4G6, Aradu.4R4UF, Aradu.4SM4Z, Aradu.4T7UV, Aradu.4V6Q9, Aradu.4W9AZ, Aradu.4Y23Y, Aradu.4ZD6C, Aradu.4ZR0B, Aradu.50A3W, Aradu.50DFP, Aradu.51ZPC, Aradu.523J8, Aradu.52DC0, Aradu.54C3S, Aradu.55B2E, Aradu.56KNJ,
Aradu.56TDL, Aradu.57XT1, Aradu.58A9M, Aradu.5A0JT, Aradu.5B5MS, Aradu.5B6UX, Aradu.5BW4X, Aradu.5D91B, Aradu.5F3BP, Aradu.5GH1I, Aradu.5H5FX, Aradu.5HE2G, Aradu.5IN8U, Aradu.5J2V8, Aradu.5K4XV, Aradu.5L39Q, Aradu.5L8S5, Aradu.5LR1R, Aradu.5M46S, Aradu.5PD1B, Aradu.5S0HA, Aradu.5TS49, Aradu.5TU8P, Aradu.5W8P5, Aradu.5WY8M,
Aradu.5X2IT, Aradu.5Y5EN, Aradu.5YU3Q, Aradu.630EM, Aradu.63IQV, Aradu.63K76, Aradu.647NM, Aradu.64QZ5, Aradu.65HV5, Aradu.65VNI, Aradu.65Z9T, Aradu.677BP, Aradu.68HED, Aradu.69EQ4, Aradu.6AU1U, Aradu.6B954, Aradu.6C2JR, Aradu.6E9LJ, Aradu.6GZ9E, Aradu.6H9NW, Aradu.6M72T, Aradu.6NR88, Aradu.6T94Y, Aradu.6TN9T, Aradu.6V4SC,
Aradu.6VE9I, Aradu.6Y48C, Aradu.6YC20, Aradu.6Z7EV, Aradu.70NX8, Aradu.70QJA, Aradu.734M4, Aradu.73L3W, Aradu.755IM, Aradu.75TKT, Aradu.764BV, Aradu.7673S, Aradu.76EGW, Aradu.77AWB, Aradu.798ZL, Aradu.79WAC, Aradu.7A6EX, Aradu.7AR47, Aradu.7C3KS, Aradu.7FE3R, Aradu.7K5LY, Aradu.7M26B, Aradu.7P38Z, Aradu.7TT4Z, Aradu.7V9MQ,
Aradu.7W0UX, Aradu.7YD8P, Aradu.819J2, Aradu.81CVE, Aradu.81WTS, Aradu.82T1B, Aradu.83CAT, Aradu.83Q97, Aradu.83UZ3, Aradu.85K4Q, Aradu.88KAK, Aradu.89M6Z, Aradu.8FB72, Aradu.8GK1W, Aradu.8IA8J, Aradu.8L7G7, Aradu.8N4EB, Aradu.8PQ5Y, Aradu.8S04V, Aradu.8T7IQ, Aradu.8U1PN, Aradu.8U7GX, Aradu.8UC9M, Aradu.8VB5P, Aradu.8XE6Q,
Aradu.90MNJ, Aradu.929JW, Aradu.92LFJ, Aradu.92NBY, Aradu.92ZTB, Aradu.93LBV, Aradu.94ZGD, Aradu.980YE, Aradu.98X54, Aradu.9B0JF, Aradu.9B3W7, Aradu.9C8PR, Aradu.9CU19, Aradu.9D9ZT, Aradu.9G1ER, Aradu.9I4XF, Aradu.9KZ2C, Aradu.9Q2JJ, Aradu.9RZ6U, Aradu.9S6MI, Aradu.9Z02R, Aradu.A1XBQ, Aradu.A24RI, Aradu.A2C46, Aradu.A2DMS,
Aradu.A2Q98, Aradu.A6W0E, Aradu.A7GM3, Aradu.A8RLN, Aradu.A8XQL, Aradu.A9H9T, Aradu.A9IQR, Aradu.AGI0B, Aradu.AH3PJ, Aradu.AJ4ZH, Aradu.AM9Z8, Aradu.AP5ZW, Aradu.ARZ2Q, Aradu.AS126, Aradu.AU35U, Aradu.AU7II, Aradu.AW96R, Aradu.AXZ8K, Aradu.B0ZD2, Aradu.B1JMJ, Aradu.B240I, Aradu.B2VW6, Aradu.B34Y9, Aradu.B37KY, Aradu.B3QR0,
Aradu.B4Z3U, Aradu.B6UYK, Aradu.B6W9G, Aradu.B6WV3, Aradu.B73ZN, Aradu.B7QXE, Aradu.B8V9A, Aradu.B940U, Aradu.BAL6K, Aradu.BC06J, Aradu.BC220, Aradu.BD60N, Aradu.BEE8W, Aradu.BI3QN, Aradu.BI85H, Aradu.BJ4QR, Aradu.BJL71, Aradu.BJP29, Aradu.BK8YY, Aradu.BM9RZ, Aradu.BP50D, Aradu.BQ4KS, Aradu.BW7AQ, Aradu.BXL7K, Aradu.C1KH2,
Aradu.C2D8C, Aradu.C331T, Aradu.C4E81, Aradu.C5QE3, Aradu.C5WCI, Aradu.C6929, Aradu.C74HT, Aradu.C8X4G, Aradu.C8ZP1, Aradu.C99J0, Aradu.C9SND, Aradu.CBB8Q, Aradu.CBW6S, Aradu.CCC04, Aradu.CCF7R, Aradu.CE4FC, Aradu.CF2JH, Aradu.CG8VY, Aradu.CI9FK, Aradu.CK3ER, Aradu.CLH86, Aradu.CPP65, Aradu.CPR44, Aradu.CQJ0Q, Aradu.CR4J4,
Aradu.CST5R, Aradu.CSX4S, Aradu.CTH9F, Aradu.CVT5N, Aradu.CVY31, Aradu.CZ305, Aradu.D0FQ6, Aradu.D0VGF, Aradu.D0YGW, Aradu.D1YZ0, Aradu.D20ES, Aradu.D2340, Aradu.D2EC5, Aradu.D2H33, Aradu.D2JYY, Aradu.D2L61, Aradu.D2NW0, Aradu.D3WC3, Aradu.D44AD, Aradu.D580V, Aradu.D5CGP, Aradu.D5E95, Aradu.D5WZF, Aradu.D9L3J, Aradu.D9SFR,
Aradu.DD99U, Aradu.DF397, Aradu.DQQ9H, Aradu.DTD9V, Aradu.DUA6D, Aradu.DVH8N, Aradu.DX46F, Aradu.DYJ62, Aradu.E14DK, Aradu.E1Q5N, Aradu.E1YA2, Aradu.E25VE, Aradu.E2YZD, Aradu.E61B1, Aradu.E7YKF, Aradu.E8GA8, Aradu.E92C1, Aradu.EC99Y, Aradu.ED6QC, Aradu.EE9QT, Aradu.EEM8I, Aradu.EF42L, Aradu.EH245, Aradu.EIZ7B, Aradu.EJ6UV,
Aradu.EJC3Z, Aradu.EKZ3T, Aradu.ENR50, Aradu.EQ1EP, Aradu.EQ6UY, Aradu.ER4SD, Aradu.ET1ZZ, Aradu.EZ75F, Aradu.F1B2T, Aradu.F3N4L, Aradu.F4DXF, Aradu.F4EXD, Aradu.F4I80, Aradu.F5JYA, Aradu.F6CZN, Aradu.F6F5P, Aradu.F6XCQ, Aradu.F8Z98, Aradu.F9633, Aradu.F9BJN, Aradu.F9GKE, Aradu.FAP0S, Aradu.FD8M7, Aradu.FF7N2, Aradu.FIV8B,
Aradu.FJ7R7, Aradu.FK3YK, Aradu.FL0YZ, Aradu.FL7H6, Aradu.FP3UD, Aradu.FQ1XF, Aradu.FRD61, Aradu.FRK6W, Aradu.FSA40, Aradu.FSC6M, Aradu.FWA9B, Aradu.FY5BP, Aradu.FYE06, Aradu.FZ3A3, Aradu.G0412, Aradu.G08SQ, Aradu.G22RD, Aradu.G2RZC, Aradu.G2VFB, Aradu.G39DJ, Aradu.G6GR7, Aradu.G6U9L, Aradu.G7LHJ, Aradu.G9HBE, Aradu.G9PBK,
Aradu.G9RLQ, Aradu.GE45S, Aradu.GFJ3S, Aradu.GG1YT, Aradu.GH7AM, Aradu.GH8HB, Aradu.GJ44L, Aradu.GJG0V, Aradu.GRV6E, Aradu.GS5QV, Aradu.GXF1Y, Aradu.GZ0QR, Aradu.H2A8G, Aradu.H2SP1, Aradu.H49WY, Aradu.H56AH, Aradu.H5F8W, Aradu.H7D2E, Aradu.HB60H, Aradu.HBS6Q, Aradu.HCA7K, Aradu.HD9KZ, Aradu.HF2LY, Aradu.HJ7MT, Aradu.HL95H,
Aradu.HQ535, Aradu.HQT4J, Aradu.HSJ3A, Aradu.HTZ83, Aradu.HW1QS, Aradu.HX175, Aradu.HY1E7, Aradu.HZL2S, Aradu.I0WQG, Aradu.I1GFZ, Aradu.I1QPL, Aradu.I23XS, Aradu.I27F7, Aradu.I3WQR, Aradu.I41TH, Aradu.I5PBC, Aradu.I7XQM, Aradu.I8YTF, Aradu.IB6P2, Aradu.IEK57, Aradu.IK07D, Aradu.IM8LC, Aradu.IP6WQ, Aradu.IT4YX, Aradu.ITU0P,
Aradu.IU67T, Aradu.IXF4G, Aradu.IZP2Z, Aradu.J1R6E, Aradu.J33DL, Aradu.J439W, Aradu.J5WVE, Aradu.J77GB, Aradu.J7N7X, Aradu.J8M2H, Aradu.J8RW0, Aradu.J9PHE, Aradu.JCT7W, Aradu.JD1N0, Aradu.JE3HH, Aradu.JFH16, Aradu.JI08P, Aradu.JTV49, Aradu.JU4DR, Aradu.JU778, Aradu.JW828, Aradu.JX3PU, Aradu.JZ6MY, Aradu.K0KTY, Aradu.K0WM9,
Aradu.K26VM, Aradu.K2SIM, Aradu.K3S1H, Aradu.K4JR6, Aradu.K5HNP, Aradu.K5HPZ, Aradu.K8VCN, Aradu.KB6LK, Aradu.KC3K1, Aradu.KCH99, Aradu.KD75T, Aradu.KG2ZA, Aradu.KMX7Q, Aradu.KNN0Y, Aradu.KQ4LB, Aradu.KR2M4, Aradu.KRX9K, Aradu.KS2PN, Aradu.KT4MN, Aradu.L06RD, Aradu.L07JA, Aradu.L0R4G, Aradu.L1GC4, Aradu.L1M1M, Aradu.L4V0R,
Aradu.L50NE, Aradu.L59VH, Aradu.L5IBH, Aradu.L6KHA, Aradu.L70AA, Aradu.L7XWE, Aradu.L86SE, Aradu.L89IT, Aradu.L8V55, Aradu.L93LX, Aradu.L9IYH, Aradu.LB7SQ, Aradu.LEU9V, Aradu.LGR1C, Aradu.LHB41, Aradu.LJ2UC, Aradu.LR8VD, Aradu.LYC72, Aradu.LYQ47, Aradu.M0ENQ, Aradu.M1XUB, Aradu.M33V1, Aradu.M3N91, Aradu.M4EZH, Aradu.M4GFW,
Aradu.M5D2I, Aradu.M5SJU, Aradu.M6P3Z, Aradu.M7T3N, Aradu.M8YYB, Aradu.M94M1, Aradu.M9HPM, Aradu.M9J7Q, Aradu.MA4F6, Aradu.MAS03, Aradu.MBZ2M, Aradu.MCK4G, Aradu.MDR24, Aradu.MEG9G, Aradu.MFA2R, Aradu.MGI6J, Aradu.MI27L, Aradu.MK54V, Aradu.MP1E4, Aradu.MRB3K, Aradu.MS83L, Aradu.MSF8H, Aradu.MU69J, Aradu.MVM33, Aradu.N09A5,
Aradu.N0FTY, Aradu.N1DAK, Aradu.N1T59, Aradu.N1YRP, Aradu.N51Z3, Aradu.N55MN, Aradu.N63P2, Aradu.N907G, Aradu.N9CVY, Aradu.N9M3B, Aradu.N9R9J, Aradu.N9W37, Aradu.N9YSB, Aradu.NBK01, Aradu.NC7NS, Aradu.NF2CL, Aradu.NFF5M, Aradu.NGW6P, Aradu.NIA9I, Aradu.NJS29, Aradu.NL1HL, Aradu.NLE9W, Aradu.NP2NU, Aradu.NR0PP, Aradu.NSR89,
Aradu.NU4XB, Aradu.NVN7I, Aradu.NY77B, Aradu.NZJ7Y, Aradu.P14F4, Aradu.P1ZPQ, Aradu.P2MZP, Aradu.P4VGW, Aradu.P5MNQ, Aradu.P63YC, Aradu.P7QDD, Aradu.P8596, Aradu.P91L8, Aradu.P9BFK, Aradu.P9DZZ, Aradu.PB98S, Aradu.PC0BS, Aradu.PE481, Aradu.PE49Y, Aradu.PEP5T, Aradu.PHY5X, Aradu.PI5KV, Aradu.PIF7I, Aradu.PL6KZ, Aradu.PN4BX,
Aradu.PT4HK, Aradu.Q3J8L, Aradu.Q566Q, Aradu.Q615P, Aradu.Q7IXG, Aradu.Q97KS, Aradu.QA0WA, Aradu.QBP76, Aradu.QC448, Aradu.QCG9U, Aradu.QEJ6H, Aradu.QG2PF, Aradu.QGL8R, Aradu.QI99C, Aradu.QN1TG, Aradu.QNX3N, Aradu.QPB15, Aradu.QT3H3, Aradu.QT5QU, Aradu.QYZ18, Aradu.QZ0ZC, Aradu.R12JV, Aradu.R14FY, Aradu.R4E1U, Aradu.R4FBZ,
Aradu.R53R7, Aradu.R577K, Aradu.R6AD1, Aradu.R7CBM, Aradu.R84QC, Aradu.R8R5N, Aradu.R91LR, Aradu.R9TU5, Aradu.RDA13, Aradu.RE7P8, Aradu.RI2HJ, Aradu.RL5KC, Aradu.RN1V3, Aradu.RQ2PU, Aradu.RQF3U, Aradu.RRM7Q, Aradu.RRP8W, Aradu.RSN8Y, Aradu.RST3S, Aradu.RUK3P, Aradu.RX4T3, Aradu.RXA66, Aradu.RYB4L, Aradu.RYC13, Aradu.S14PW,
Aradu.S2YP4, Aradu.S38BN, Aradu.S4CJ2, Aradu.S4UH1, Aradu.S5QS8, Aradu.S5ZUF, Aradu.S7XPZ, Aradu.S7Z0K, Aradu.S9DNW, Aradu.SC3I7, Aradu.SE2EU, Aradu.SI222, Aradu.SI3E8, Aradu.SJX9G, Aradu.SKB1I, Aradu.SKW70, Aradu.SPY20, Aradu.STE5E, Aradu.SUY1C, Aradu.SVI3N, Aradu.SZ91T, Aradu.T0V7T, Aradu.T0WPS, Aradu.T0ZKV, Aradu.T1JBX,
Aradu.T33CC, Aradu.T346F, Aradu.T59KJ, Aradu.T5WK3, Aradu.T6XQA, Aradu.T6ZTX, Aradu.T991P, Aradu.TEP21, Aradu.TF4C3, Aradu.THA4X, Aradu.TM3QH, Aradu.TTC62, Aradu.TUY0M, Aradu.TW31N, Aradu.TY4XK, Aradu.TZ9VN, Aradu.U1K7E, Aradu.U21Z6, Aradu.U3CMB, Aradu.U3EK7, Aradu.U3RTW, Aradu.U4BEA, Aradu.U51AH, Aradu.U5EC8, Aradu.U6EGF,
Aradu.U808N, Aradu.U86RL, Aradu.U8967, Aradu.U8T9F, Aradu.U8XTH, Aradu.UA6JC, Aradu.UB2GG, Aradu.UBN0Y, Aradu.UD2Q8, Aradu.UDB5I, Aradu.UFC3R, Aradu.UFX0R, Aradu.UH14G, Aradu.UHI53, Aradu.UHQ4E, Aradu.UHQ86, Aradu.UK58V, Aradu.UL5KJ, Aradu.UR64R, Aradu.US5XW, Aradu.UVG4U, Aradu.UX1EH, Aradu.UX6YU, Aradu.UXG76, Aradu.UY7F2,
Aradu.V05DH, Aradu.V0F31, Aradu.V17TH, Aradu.V56CC, Aradu.V5YMX, Aradu.V5ZRQ, Aradu.V6A3M, Aradu.V6GIP, Aradu.V6S85, Aradu.V7PDA, Aradu.V8216, Aradu.VAX36, Aradu.VD0LU, Aradu.VDA9L, Aradu.VDR5X, Aradu.VFG4E, Aradu.VG8J5, Aradu.VHC7M, Aradu.VHN28, Aradu.VI2RS, Aradu.VIP36, Aradu.VJK6A, Aradu.VKS9N, Aradu.VL8NS, Aradu.VP477,
Aradu.VPZ2P, Aradu.VQ2JA, Aradu.VQ5U1, Aradu.VR44R, Aradu.VSE1D, Aradu.VT5GA, Aradu.VV3RK, Aradu.VW9JZ, Aradu.VY4SR, Aradu.W1GIR, Aradu.W1YA8, Aradu.W20KM, Aradu.W25G0, Aradu.W2CZL, Aradu.W5QSD, Aradu.W6JL4, Aradu.W7M5M, Aradu.W7ZLK, Aradu.W8ZLZ, Aradu.W9AGV, Aradu.WBJ9J, Aradu.WBT61, Aradu.WC0YR, Aradu.WC57V, Aradu.WF5TT,
Aradu.WIS3J, Aradu.WIS65, Aradu.WJN0M, Aradu.WLH9X, Aradu.WLU86, Aradu.WP14Z, Aradu.WZ2TS, Aradu.X00QW, Aradu.X0G5N, Aradu.X2CP4, Aradu.X32YA, Aradu.X3SYI, Aradu.X56UA, Aradu.X5XJ4, Aradu.X6DIS, Aradu.X70T2, Aradu.X7S06, Aradu.X89BI, Aradu.X9PNA, Aradu.X9UZU, Aradu.X9VR7, Aradu.XE8IM, Aradu.XF675, Aradu.XI8R2, Aradu.XJ3JE,
Aradu.XQ3M6, Aradu.XQ725, Aradu.XR2K7, Aradu.XT4D2, Aradu.XU1DL, Aradu.XU97Z, Aradu.Y0C2I, Aradu.Y0EGA, Aradu.Y0HFJ, Aradu.Y0VZV, Aradu.Y12NL, Aradu.Y2F4W, Aradu.Y391G, Aradu.Y3XCY, Aradu.Y4863, Aradu.Y4C1I, Aradu.Y4MGS, Aradu.Y4TKY, Aradu.Y55NJ, Aradu.Y7DS7, Aradu.Y8LHL, Aradu.Y9JNS, Aradu.YH5AM, Aradu.YI8UJ, Aradu.YN99B,
Aradu.YPG9B, Aradu.YQ79D, Aradu.YR762, Aradu.YSI79, Aradu.YT0E9, Aradu.YT3QV, Aradu.YWC0U, Aradu.YX4GA, Aradu.YXZ6D, Aradu.YYR5S, Aradu.YYT15, Aradu.Z2L7X, Aradu.Z3TSR, Aradu.Z4GHF, Aradu.Z59DI, Aradu.Z5H58, Aradu.Z5PZW, Aradu.Z5YB0, Aradu.Z9ETS, Aradu.Z9NYC, Aradu.Z9XXW, Aradu.ZBR2Q, Aradu.ZC28Q, Aradu.ZC8B7, Aradu.ZCP8X,
Aradu.ZG979, Aradu.ZI52D, Aradu.ZJ0E3, Aradu.ZM6V8, Aradu.ZR6G0, Aradu.ZR9ZC, Aradu.ZS0NF, Aradu.ZTW7Y, Aradu.ZU8X6, Aradu.ZV7LR, Aradu.ZX3VV
